One subsystem of EMBL GEMs Rhodobacter capsulatus SB 1003, a genome-scale metabolic model of Rhodobacter capsulatus SB 1003: 6 reactions and 9 genes.
The model file names no subsystems; reactions are grouped by the subsystem or pathway that their identifiers have in BiGG, VMH, KEGG or MetaCyc, so a group may be only a fragment of its pathway.

1. Isocitrate lyase, EC 4.1.3.1
   Isocitrate => Glyoxylate + Succinate  (cytosol)
   Genes: RCAP_RS16495

2. Malate synthase, EC 2.3.3.9
   Acetyl-CoA + Glyoxylate + H2O => CoA + H+ + L-Malate  (cytosol)
   Genes: RCAP_RS04205 or aceB

3. Malic enzyme (NADP), EC 1.1.1.40
   L-Malate + NADP+ => CO2 + NADPH + Pyruvate  (cytosol)
   Genes: RCAP_RS02255 or RCAP_RS17300

4. Inorganic diphosphatase, EC 3.6.1.1
   H2O + Diphosphate => H+ + 2 Phosphate  (cytosol)
   Genes: RCAP_RS08020 or surE or RCAP_RS12260

5. Inorganic triphosphatase, EC 3.6.1.25
   H2O + Inorganic triphosphate => H+ + Phosphate + Diphosphate  (cytosol)
   Genes: RCAP_RS08020 or surE

6. Phosphoenolpyruvate carboxykinase, EC 4.1.1.49
   ATP + Oxaloacetate => ADP + CO2 + Phosphoenolpyruvate  (cytosol)
   Genes: RCAP_RS14045

Subsystem: Anaplerotic Reactions